Organism: Panicum hallii
Source: MapMan bin assignment (PLAZA 5.0)

Genes assigned to this bin (3):
- Pahal.3G242600
- Pahal.3G330200
- Pahal.5G107600

MapMan bin: External stimuli response > pathogen > defense mechanisms > WRKY33-dependent plant immunity > transcription factor (WRKY33)
Identifier: 26.9.3.3.1
Parent bin: External stimuli response > pathogen > defense mechanisms > WRKY33-dependent plant immunity
